Pathway: Alanine, aspartate and glutamate metabolism - Acidilutibacter cellobiosedens
KEGG pathway spoa00250
Organism: Acidilutibacter cellobiosedens (Prokaryotes > Bacteria > other Bacillota > Acidilutibacter)
Derived from the reference map by orthology, which does not show that the pathway is active here.
Class: Metabolism > Amino acid metabolism

## Reactions
* L-Glutamate <=> Ammonia + 2-Oxoglutarate. L-Glutamate + NADP+ + H2O <=> 2-Oxoglutarate + Ammonia + NADPH + H+ (R00248, EC 1.4.1.4). Catalysed by glutamate dehydrogenase (NADP+): EQM13_03145.
* L-Glutamate => L-Glutamine. ATP + L-Glutamate + Ammonia <=> ADP + Orthophosphate + L-Glutamine (R00253, EC 6.3.1.2). Catalysed by glutamine synthetase: glnA (EQM13_04485).
* L-Glutamine => Ammonia + L-Glutamate. L-Glutamine + H2O <=> L-Glutamate + Ammonia (R00256, EC 3.5.1.2). Catalysed by glutaminase: glsA (EQM13_06250).
* L-Glutamine => D-Glucosamine 6-phosphate. L-Glutamine + D-Fructose 6-phosphate <=> L-Glutamate + D-Glucosamine 6-phosphate (R00768, EC 2.6.1.16). Catalysed by glutamine---fructose-6-phosphate transaminase (isomerizing): glmS (EQM13_13815), EQM13_15215.
* L-Glutamine => 5-Phosphoribosylamine. 5-Phosphoribosylamine + Diphosphate + L-Glutamate <=> L-Glutamine + 5-Phospho-alpha-D-ribose 1-diphosphate + H2O (R01072, EC 2.4.2.14). Catalysed by amidophosphoribosyltransferase: EQM13_02410.
* Pyruvate => L-Alanine. L-Alanine + NAD+ + H2O <=> Pyruvate + Ammonia + NADH + H+ (R00396, EC 1.4.1.1). Catalysed by alanine dehydrogenase: ald (EQM13_04015).
* L-Aspartate <=> Oxaloacetate. L-Aspartate + 2-Oxoglutarate <=> Oxaloacetate + L-Glutamate (R00355, EC 2.6.1.1). Catalysed by aspartate aminotransferase: EQM13_08965, EQM13_08795.
* L-Aspartate => L-Asparagine. ATP + L-Aspartate + Ammonia <=> AMP + Diphosphate + L-Asparagine (R00483, EC 6.3.1.1). Catalysed by aspartate--ammonia ligase: EQM13_07200.
* L-Asparagine => L-Aspartate. L-Asparagine + H2O <=> L-Aspartate + Ammonia (R00485, EC 3.5.1.1). Catalysed by L-asparaginase: EQM13_12115.
* L-Aspartate <=> L-Asparagine. ATP + L-Aspartate + L-Glutamine + H2O <=> AMP + Diphosphate + L-Asparagine + L-Glutamate (R00578, EC 6.3.5.4). Catalysed by asparagine synthase (glutamine-hydrolysing): asnB (EQM13_12030).
* L-Aspartate => N6-(1,2-Dicarboxyethyl)-AMP. GTP + IMP + L-Aspartate <=> GDP + Orthophosphate + N6-(1,2-Dicarboxyethyl)-AMP (R01135, EC 6.3.4.4). Catalysed by adenylosuccinate synthase: EQM13_05700.
* N6-(1,2-Dicarboxyethyl)-AMP => Fumarate. N6-(1,2-Dicarboxyethyl)-AMP <=> Fumarate + AMP (R01083, EC 4.3.2.2). Catalysed by adenylosuccinate lyase: EQM13_05695.
* L-Aspartate => N-Carbamoyl-L-aspartate. Carbamoyl phosphate + L-Aspartate <=> Orthophosphate + N-Carbamoyl-L-aspartate (R01397, EC 2.1.3.2). Catalysed by aspartate carbamoyltransferase catalytic subunit: pyrB (EQM13_06575); aspartate carbamoyltransferase regulatory subunit: EQM13_06580.
